Organism: Mycoplasmopsis columbinasalis. Proteins placed by automatic annotation (unreviewed entries).

Sub-pathway: S-adenosyl-L-methionine from L-methionine
Step 1 of 1: methionine adenosyltransferase (EC 2.5.1.6). Genes: metK (NCTC10184_00523, A0A449BAR4)
  L-methionine + ATP + H2O = S-adenosyl-L-methionine + phosphate + diphosphate [RHEA:21080]

Pathway: S-adenosyl-L-methionine biosynthesis (amino-acid biosynthesis) in Mycoplasmopsis columbinasalis.
